# Protein biosynthesis > ribosome biogenesis > small ribosomal subunit (SSU) > SSU proteome > component RPS18

Organism: Brassica napus
Source: MapMan bin assignment (PLAZA 5.0)

Genes assigned to this bin (8):
- A09p32440
- A03p28750
- A05p24060
- C09p36970
- C06p12060
- A09p29090
- C05p37700
- C03p34770

Identifier: 17.1.3.1.20
Parent bin: Protein biosynthesis > ribosome biogenesis > small ribosomal subunit (SSU) > SSU proteome
